A KEGG organism pathway
Organism: Marinobacter salinus (Prokaryotes > Bacteria > other Gammaproteobacteria > Marinobacter)
The steps and any description are KEGG's general ones. This genome's genes are matched to them by orthology.

[Reaction sequence 1]
1) UDP-N-acetyl-alpha-D-glucosamine => UDP-2-acetamido-4-dehydro-2,6-dideoxyglucose. UDP-N-acetyl-alpha-D-glucosamine <=> UDP-2-acetamido-4-dehydro-2,6-dideoxyglucose + H2O (R10266, EC 4.2.1.135). Catalysed by UDP-N-acetylglucosamine 4,6-dehydratase: BKP64_02510.
2) UDP-2-acetamido-4-dehydro-2,6-dideoxyglucose => UDP-2-acetamido-2,6-dideoxy-alpha-D-glucose. UDP-2-acetamido-4-dehydro-2,6-dideoxyglucose + NADPH + H+ <=> UDP-2-acetamido-2,6-dideoxy-alpha-D-glucose + NADP+ (R12556, EC 1.1.1.426). Catalysed by UDP-N-acetyl-alpha-D-quinovosamine dehydrogenase: BKP64_02500. Alternatively: UDP-2-acetamido-4-dehydro-2,6-dideoxyglucose + NADH + H+ <=> UDP-2-acetamido-2,6-dideoxy-alpha-D-glucose + NAD+ (R12760, EC 1.1.1.426). Catalysed by UDP-N-acetyl-alpha-D-quinovosamine dehydrogenase: BKP64_02500.

[Reaction sequence 2]
1) GDP-mannose => GDP-4-dehydro-6-deoxy-D-mannose. GDP-mannose <=> GDP-4-dehydro-6-deoxy-D-mannose + H2O (R00888, EC 4.2.1.47). Catalysed by GDPmannose 4,6-dehydratase: BKP64_02480.
2) GDP-4-dehydro-6-deoxy-D-mannose => GDP-L-fucose. GDP-L-fucose + NADP+ <=> GDP-4-dehydro-6-deoxy-D-mannose + NADPH + H+ (R05692, EC 1.1.1.271). Catalysed by GDP-L-fucose synthase: BKP64_02485.

[Further reactions]
  UDP-N-acetyl-alpha-D-glucosamine => UDP-2-acetamido-2,6-dideoxy-beta-L-arabino-hexos-4-ulose. UDP-N-acetyl-alpha-D-glucosamine <=> UDP-2-acetamido-2,6-dideoxy-beta-L-arabino-hexos-4-ulose + H2O (R09697, EC 4.2.1.115). Catalysed by UDP-N-acetylglucosamine 4,6-dehydratase: BKP64_02430.
  UDP-glucose => UDP-glucuronate. UDP-glucose + H2O + 2 NAD+ <=> UDP-glucuronate + 2 NADH + 2 H+ (R00286, EC 1.1.1.22). Catalysed by UDPglucose 6-dehydrogenase: BKP64_04280.
  UDP-2,4-bis(acetamido)-2,4,6-trideoxy-beta-L-altropyranose => 2,4-Bis(acetamido)-2,4,6-trideoxy-beta-L-altropyranose. UDP-2,4-bis(acetamido)-2,4,6-trideoxy-beta-L-altropyranose + H2O <=> 2,4-Bis(acetamido)-2,4,6-trideoxy-beta-L-altropyranose + UDP (R09834, EC 3.6.1.57). Catalysed by UDP-2,4-diacetamido-2,4,6-trideoxy-beta-L-altropyranose hydrolase: BKP64_02450.
  CDP-4-dehydro-6-deoxy-D-glucose => CDP-4-dehydro-3,6-dideoxy-D-glucose. CDP-4-dehydro-3,6-dideoxy-D-glucose + NAD+ + H2O <=> CDP-4-dehydro-6-deoxy-D-glucose + NADH + H+ (R03391, EC 1.17.1.1). Catalysed by CDP-4-dehydro-6-deoxyglucose reductase, E3: BKP64_13175.
  CDP-4-dehydro-6-deoxy-D-glucose => CDP-4-dehydro-3,6-dideoxy-D-glucose. CDP-4-dehydro-3,6-dideoxy-D-glucose + NADP+ + H2O <=> CDP-4-dehydro-6-deoxy-D-glucose + NADPH + H+ (R03392, EC 1.17.1.1). Catalysed by CDP-4-dehydro-6-deoxyglucose reductase, E3: BKP64_13175.
  dTDP-4-dehydro-beta-L-rhamnose => dTDP-L-rhamnose. dTDP-L-rhamnose + NADP+ <=> dTDP-4-dehydro-beta-L-rhamnose + NADPH + H+ (R02777, EC 1.1.1.133). Catalysed by dTDP-4-dehydrorhamnose reductase: BKP64_11170.
  D-Mannose 1-phosphate <=> GDP-mannose. GTP + D-Mannose 1-phosphate <=> Diphosphate + GDP-mannose (R00885, EC 2.7.7.13). Catalysed by mannose-1-phosphate guanylyltransferase: BKP64_02490, BKP64_12110.
  D-Glucose 1-phosphate <=> UDP-glucose. UTP + D-Glucose 1-phosphate <=> Diphosphate + UDP-glucose (R00289, EC 2.7.7.9). Catalysed by UTP--glucose-1-phosphate uridylyltransferase: BKP64_04475.
  N-Acetyl-alpha-D-glucosamine 1-phosphate => UDP-N-acetyl-alpha-D-glucosamine. UTP + N-Acetyl-alpha-D-glucosamine 1-phosphate <=> Diphosphate + UDP-N-acetyl-alpha-D-glucosamine (R00416, EC 2.7.7.23). Catalysed by bifunctional UDP-N-acetylglucosamine pyrophosphorylase / glucosamine-1-phosphate N-acetyltransferase: BKP64_15405.

[Other genes on the map]
  BKP64_04695: NAD-dependent epimerase [K01784; EC 5.1.3.2]
  BKP64_04275: UDP-glucose 4-epimerase GalE [K01784; EC 5.1.3.2]
  BKP64_04405: capsular biosynthesis protein CpsI [K08679; EC 5.1.3.6]
  BKP64_13295: phosphomannomutase [K01840; EC 5.4.2.8]

The pathway described above: O-Antigen nucleotide sugar biosynthesis - Marinobacter salinus
KEGG pathway msq00541
Class: Metabolism > Glycan biosynthesis and metabolism

[Modules complete in this genome]
  CMP-KDO biosynthesis, ribulose-5P => CMP-KDO (M00063)
  GDP-L-Fuc biosynthesis, GDP-Man => GDP-L-Fuc (M01016)
  UDP-QuiNAc biosynthesis, UDP-GlcNAc => UDP-QuiNAc (M01009)
